A KEGG organism pathway
Organism: Jatrophihabitans telluris (Prokaryotes > Bacteria > Actinomycetota > Jatrophihabitans)
Projected from a reference pathway through KEGG orthologs, so not all of it need apply to this organism.
Only part of this genome's gene assignments is listed here.

Reaction sequence 1
Step 1: L-Glutamate => N-Acetyl-L-glutamate. Acetyl-CoA + L-Glutamate <=> CoA + N-Acetyl-L-glutamate (R00259, EC 2.3.1.1). Catalysed by glutamate N-acetyltransferase / amino-acid N-acetyltransferase: argJ (M6D93_08895).
Step 2: N-Acetyl-L-glutamate => N-Acetyl-L-glutamate 5-phosphate. ATP + N-Acetyl-L-glutamate <=> ADP + N-Acetyl-L-glutamate 5-phosphate (R02649, EC 2.7.2.8). Catalysed by acetylglutamate kinase: argB (M6D93_08900).
Step 3: N-Acetyl-L-glutamate 5-phosphate => N-Acetyl-L-glutamate 5-semialdehyde. N-Acetyl-L-glutamate 5-semialdehyde + Orthophosphate + NADP+ <=> N-Acetyl-L-glutamate 5-phosphate + NADPH + H+ (R03443, EC 1.2.1.38). Catalysed by N-acetyl-gamma-glutamyl-phosphate reductase: argC (M6D93_08890).
Step 4: N-Acetyl-L-glutamate 5-semialdehyde => N-Acetylornithine. N-Acetylornithine + 2-Oxoglutarate <=> N-Acetyl-L-glutamate 5-semialdehyde + L-Glutamate (R02283, EC 2.6.1.11). Catalysed by acetylornithine/N-succinyldiaminopimelate aminotransferase: M6D93_08905.
Step 5: N-Acetylornithine <=> L-Ornithine. N-Acetylornithine + L-Glutamate <=> L-Ornithine + N-Acetyl-L-glutamate (R02282, EC 2.3.1.35). Catalysed by glutamate N-acetyltransferase / amino-acid N-acetyltransferase: argJ.

Reaction sequence 2
Step 1: Carbamoyl phosphate + L-Ornithine => L-Citrulline. Carbamoyl phosphate + L-Ornithine <=> Orthophosphate + L-Citrulline (R01398, EC 2.1.3.3). Catalysed by ornithine carbamoyltransferase: argF (M6D93_08910).
Step 2: L-Citrulline + L-Aspartate => N-(L-Arginino)succinate. ATP + L-Citrulline + L-Aspartate <=> AMP + Diphosphate + N-(L-Arginino)succinate (R01954, EC 6.3.4.5). Catalysed by argininosuccinate synthase: argG (M6D93_11325).
Step 3: N-(L-Arginino)succinate => L-Arginine + Fumarate. N-(L-Arginino)succinate <=> Fumarate + L-Arginine (R01086, EC 4.3.2.1). Catalysed by argininosuccinate lyase: argH (M6D93_08920).

Further reactions
- L-Glutamine => Carbamoyl phosphate. 2 ATP + L-Glutamine + HCO3- + H2O <=> 2 ADP + Orthophosphate + L-Glutamate + Carbamoyl phosphate (R00575, EC 6.3.5.5). Catalysed by carbamoyl-phosphate synthase large subunit: carB (M6D93_08645); carbamoyl-phosphate synthase small subunit: carA (M6D93_08640).
- Ammonia <=> Carbamoyl phosphate. ATP + Ammonia + HCO3- <=> ADP + Carbamoyl phosphate + H2O (R00150, EC 2.7.2.2). Catalysed by carbamate kinase: M6D93_08830.
- L-Glutamine => Ammonia. L-Glutamine + H2O <=> L-Glutamate + Ammonia (R00256, EC 3.5.1.2, 6.3.5.5). Catalysed by carbamoyl-phosphate synthase large subunit: carB; carbamoyl-phosphate synthase small subunit: carA; phosphoribosylformylglycinamidine synthase subunit PurQ / glutaminase: purQ (M6D93_18725).
- Urea => Ammonia + HCO3-. Urea + 2 H2O <=> HCO3- + 2 Ammonia (R13420, EC 3.5.1.5). Catalysed by urease subunit alpha: M6D93_18900; urease subunit beta: M6D93_18905; urease subunit gamma: M6D93_18910.
- 2-Oxoglutarate => L-Glutamate. L-Alanine + 2-Oxoglutarate <=> Pyruvate + L-Glutamate (R00258, EC 2.6.1.2). Catalysed by alanine-synthesizing transaminase: M6D93_00735.

This pathway is Arginine biosynthesis - Jatrophihabitans telluris.
KEGG pathway jtl00220
Class: Metabolism > Amino acid metabolism

Modules complete in this genome
- Ornithine biosynthesis, glutamate => ornithine (M00028)
- Arginine biosynthesis, ornithine => arginine (M00844)
